Ribosome 30S subunit in Halorhodospira halophila SL1

Genome GCF_000015585.1 (Gammaproteobacteria); 21 of 21 orthologous groups present.

- RpsA, Ribosomal protein S1 (COG0539): HHAL_RS02865 (WP_011813372.1, 560 aa)
- RpsB, Ribosomal protein S2 (COG0052): HHAL_RS07415 (WP_011814255.1, 247 aa)
- RpsC, Ribosomal protein S3 (COG0092): HHAL_RS04315 (WP_011813651.1, 228 aa)
- RpsD, Ribosomal protein S4 or related protein (COG0522): HHAL_RS04230 (WP_011813633.1, 207 aa)
- RpsE, Ribosomal protein S5 (COG0098): HHAL_RS04260 (WP_011813640.1, 167 aa)
- RpsF, Ribosomal protein S6 (COG0360): HHAL_RS03375 (WP_011813462.1, 119 aa)
- RpsG, Ribosomal protein S7 (COG0049): HHAL_RS04365 (WP_011813661.1, 155 aa)
- RpsH, Ribosomal protein S8 (COG0096): HHAL_RS04275 (WP_011813643.1, 131 aa)
- RpsI, Ribosomal protein S9 (COG0103): HHAL_RS10490 (WP_011814862.1, 130 aa)
- RpsJ, Ribosomal protein S10 (COG0051): HHAL_RS04350 (WP_011813658.1, 109 aa)
- RpsK, Ribosomal protein S11 (COG0100): HHAL_RS04235 (WP_011813634.1, 131 aa)
- RpsL, Ribosomal protein S12 (COG0048): HHAL_RS04370 (WP_011813662.1, 125 aa)
- RpsM, Ribosomal protein S13 (COG0099): HHAL_RS04240 (WP_011813635.1, 119 aa)
- RpsN, Ribosomal protein S14 (COG0199): HHAL_RS04280 (WP_011813644.1, 101 aa)
- RpsO, Ribosomal protein S15P/S13E (COG0184): HHAL_RS08795 (WP_011814532.1, 89 aa)
- RpsP, Ribosomal protein S16 (COG0228): HHAL_RS02695 (WP_011813339.1, 86 aa)
- RpsQ, Ribosomal protein S17 (COG0186): HHAL_RS04300 (WP_011813648.1, 86 aa)
- RpsR, Ribosomal protein S18 (COG0238): HHAL_RS03370 (WP_011813461.1, 74 aa)
- RpsS, Ribosomal protein S19 (COG0185): HHAL_RS04325 (WP_011813653.1, 91 aa)
- RpsT, Ribosomal protein S20 (COG0268): HHAL_RS09305 (WP_011814629.1, 88 aa)
- RpsU, Ribosomal protein S21 (COG0828): HHAL_RS05600 (WP_011813897.1, 71 aa)
